Menaquinone biosynthesis in Roseovarius atlanticus

Class: Quinol/quinone metabolism. Proteins placed by automatic annotation (unreviewed entries).

Sub-pathway: menaquinol from 1,4-dihydroxy-2-naphthoate
Step 2 of 2: demethylmenaquinone methyltransferase (EC 2.1.1.163); 2-methoxy-6-polyprenyl-1,4-benzoquinol methylase (EC 2.1.1.201). Genes: ubiE (XM53_17295, A0A0T5NR45)
  a 2-demethylmenaquinol + S-adenosyl-L-methionine = a menaquinol + S-adenosyl-L-homocysteine + H(+) [RHEA:42640]
  a 2-methoxy-6-(all-trans-polyprenyl)benzene-1,4-diol + S-adenosyl-L-methionine = a 5-methoxy-2-methyl-3-(all-trans-polyprenyl)benzene-1,4-diol + S-adenosyl-L-homocysteine + H(+) [RHEA:28286]
